Organism: Oryza punctata
Source: PlantRegMap (part 7 of 7)
Method: promoter scan with the factor's binding motif, no further support

Genes with the motif in their promoter, continued:
OPUNC05G06940, OPUNC07G13940, OPUNC04G11930, OPUNC07G21170, OPUNC08G20920, OPUNC03G38900, OPUNC12G01360, OPUNC08G01740, EPlOPUG00000002381, OPUNC02G29500, OPUNC05G17500, OPUNC04G11150, OPUNC12G06330, OPUNC09G06700, OPUNC10G08860, OPUNC11G09450, EPlOPUG00000000062, OPUNC03G30880, OPUNC09G06890, OPUNC05G22110, OPUNC11G05080, OPUNC07G01700, OPUNC10G08030, OPUNC01G22980, OPUNC02G33420,
OPUNC09G02760, OPUNC08G07600, OPUNC12G04350, OPUNC09G07300, OPUNC05G00210, OPUNC04G14060, OPUNC03G37990, OPUNC10G07450, OPUNC02G07560, OPUNC08G04170, OPUNC09G09410, OPUNC09G17410, OPUNC04G26690, OPUNC09G17620, OPUNC10G09090, OPUNC01G07790, OPUNC11G13040, EPlOPUG00000002732, OPUNC08G18970, OPUNC01G20590, OPUNC04G17910, OPUNC01G26840, OPUNC02G13160, OPUNC01G12720, OPUNC01G22220

Regulon: OPUNC07G06390 targets
